A KEGG organism pathway
Organism: Vibrio antiquarius (Prokaryotes > Bacteria > other Gammaproteobacteria > Vibrio)
Projected from a reference pathway through KEGG orthologs, so not all of it need apply to this organism.

Reaction sequence 1:
Step 1: UDP-N-acetyl-alpha-D-glucosamine => UDP-3-O-(3-hydroxytetradecanoyl)-N-acetylglucosamine. (3R)-3-Hydroxytetradecanoyl-[acyl-carrier protein] + UDP-N-acetyl-alpha-D-glucosamine <=> Acyl-carrier protein + UDP-3-O-(3-hydroxytetradecanoyl)-N-acetylglucosamine (R04567, EC 2.3.1.129). Catalysed by UDP-N-acetylglucosamine acyltransferase: VEA_002759.
Step 2: UDP-3-O-(3-hydroxytetradecanoyl)-N-acetylglucosamine => UDP-3-O-(3-hydroxytetradecanoyl)-D-glucosamine. UDP-3-O-(3-hydroxytetradecanoyl)-N-acetylglucosamine + H2O <=> UDP-3-O-(3-hydroxytetradecanoyl)-D-glucosamine + Acetate (R04587, EC 3.5.1.108). Catalysed by UDP-3-O-[3-hydroxymyristoyl] N-acetylglucosamine deacetylase: VEA_004485.
Step 3: UDP-3-O-(3-hydroxytetradecanoyl)-D-glucosamine => UDP-2,3-bis(3-hydroxytetradecanoyl)glucosamine. UDP-3-O-(3-hydroxytetradecanoyl)-D-glucosamine + (3R)-3-Hydroxytetradecanoyl-[acyl-carrier protein] <=> UDP-2,3-bis(3-hydroxytetradecanoyl)glucosamine + Acyl-carrier protein (R04550, EC 2.3.1.191). Catalysed by UDP-3-O-[3-hydroxymyristoyl] glucosamine N-acyltransferase: VEA_002756.
Step 4: UDP-2,3-bis(3-hydroxytetradecanoyl)glucosamine => Lipid X. UDP-2,3-bis(3-hydroxytetradecanoyl)glucosamine + H2O <=> UMP + Lipid X (R04549, EC 3.6.1.54). Catalysed by UDP-2,3-diacylglucosamine hydrolase: VEA_003839.
Step 5: UDP-2,3-bis(3-hydroxytetradecanoyl)glucosamine + Lipid X => Lipid A disaccharide. UDP-2,3-bis(3-hydroxytetradecanoyl)glucosamine + Lipid X <=> UDP + Lipid A disaccharide (R04606, EC 2.4.1.182). Catalysed by lipid-A-disaccharide synthase: VEA_002760.
Step 6: Lipid A disaccharide => 2,3,2'3'-Tetrakis(3-hydroxytetradecanoyl)-D-glucosaminyl-1,6-beta-D-glucosamine 1,4'-bisphosphate. ATP + Lipid A disaccharide <=> ADP + 2,3,2'3'-Tetrakis(3-hydroxytetradecanoyl)-D-glucosaminyl-1,6-beta-D-glucosamine 1,4'-bisphosphate (R04657, EC 2.7.1.130). Catalysed by tetraacyldisaccharide 4'-kinase: VEA_003986.
Step 7: 2,3,2'3'-Tetrakis(3-hydroxytetradecanoyl)-D-glucosaminyl-1,6-beta-D-glucosamine 1,4'-bisphosphate => 3-Deoxy-D-manno-octulosonyl-lipid IV(A). 2,3,2'3'-Tetrakis(3-hydroxytetradecanoyl)-D-glucosaminyl-1,6-beta-D-glucosamine 1,4'-bisphosphate + CMP-3-deoxy-D-manno-octulosonate <=> 3-Deoxy-D-manno-octulosonyl-lipid IV(A) + CMP (R04658, EC 2.4.99.12). Catalysed by 3-deoxy-D-manno-octulosonic-acid transferase: VEA_001795.
Step 8: 3-Deoxy-D-manno-octulosonyl-lipid IV(A) => KDO2-lipid IVA. 3-Deoxy-D-manno-octulosonyl-lipid IV(A) + CMP-3-deoxy-D-manno-octulosonate <=> KDO2-lipid IVA + CMP (R05074, EC 2.4.99.13). Catalysed by 3-deoxy-D-manno-octulosonic-acid transferase: VEA_001795.
Step 9: KDO2-lipid IVA => Lauroyl-KDO2-lipid IV(A). Dodecanoyl-[acyl-carrier protein] + KDO2-lipid IVA <=> Lauroyl-KDO2-lipid IV(A) + Acyl-carrier protein (R05146, EC 2.3.1.241). Catalysed by Kdo2-lipid IVA lauroyltransferase/acyltransferase: VEA_001825, VEA_003629, VEA_002559.
Step 10: Lauroyl-KDO2-lipid IV(A) => KDO2-lipid A. Tetradecanoyl-[acp] + Lauroyl-KDO2-lipid IV(A) <=> KDO2-lipid A + Acyl-carrier protein (R05075, EC 2.3.1.243). Catalysed by lauroyl-Kdo2-lipid IVA myristoyltransferase: VEA_001793.

Further reactions:
- 1-Dephospho-KDO2-lipid A => 1-PEtN-KDO2-lipid A. Phosphatidylethanolamine + 1-Dephospho-KDO2-lipid A <=> Diacylglycerol + 1-PEtN-KDO2-lipid A (R12202, EC 2.7.8.43). Catalysed by lipid A ethanolaminephosphotransferase: VEA_000583.
- 4'-Dephosphorylated 1-PEtN-KDO-lipid A => H. pylori KDO-lipid A. 4'-Dephosphorylated 1-PEtN-KDO-lipid A + H2O <=> H. pylori KDO-lipid A + (R)-3-(Tetradecanoyloxy)hexadecanoic acid (R12204, EC 3.1.1.-). Catalysed by lipid A 3-O-deacylase: VEA_003977.
- 3-Deoxy-D-manno-octulosonyl-lipid IV(A) => 4-O-Phospho-alpha-Kdo-(2->6)-lipid IVA. 3-Deoxy-D-manno-octulosonyl-lipid IV(A) + ATP <=> 4-O-Phospho-alpha-Kdo-(2->6)-lipid IVA + ADP (R09767, EC 2.7.1.166). Catalysed by 3-deoxy-D-manno-octulosonic acid kinase: VEA_001809.
- (9Z)-Hexadec-9-enoyl-KDO2-lipid IV(A) => Palmitoleoyl-myristoyl-KDO2-lipid A. Tetradecanoyl-[acp] + (9Z)-Hexadec-9-enoyl-KDO2-lipid IV(A) <=> Palmitoleoyl-myristoyl-KDO2-lipid A + Acyl-carrier protein (R12197, EC 2.3.1.243). Catalysed by lauroyl-Kdo2-lipid IVA myristoyltransferase: VEA_001793.
- KDO2-lipid A => KDO2-lipid A 1-(2-aminoethyl diphosphate). Phosphatidylethanolamine + KDO2-lipid A <=> Diacylglycerol + KDO2-lipid A 1-(2-aminoethyl diphosphate) (R11555, EC 2.7.8.43). Catalysed by lipid A ethanolaminephosphotransferase: VEA_000583.
- KDO2-lipid A 1-(2-aminoethyl diphosphate) => KDO2-lipid A 1,4'-bis(2-aminoethyl diphosphate). Phosphatidylethanolamine + KDO2-lipid A 1-(2-aminoethyl diphosphate) <=> Diacylglycerol + KDO2-lipid A 1,4'-bis(2-aminoethyl diphosphate) (R11557, EC 2.7.8.43). Catalysed by lipid A ethanolaminephosphotransferase: VEA_000583.
- KDO2-lipid A => 3'-O-Deacylated KDO2-lipid A. KDO2-lipid A + H2O <=> 3'-O-Deacylated KDO2-lipid A + (R)-3-(Tetradecanoyloxy)tetradecanoic acid (R12196, EC 3.1.1.-). Catalysed by lipid A 3-O-deacylase: VEA_003977.
- D-Arabinose 5-phosphate => 3-Deoxy-D-manno-octulosonate 8-phosphate. 3-Deoxy-D-manno-octulosonate 8-phosphate + Orthophosphate <=> Phosphoenolpyruvate + D-Arabinose 5-phosphate + H2O (R03254, EC 2.5.1.55). Catalysed by 2-dehydro-3-deoxyphosphooctonate aldolase (KDO 8-P synthase): VEA_004199, VEA_001776.
- 3-Deoxy-D-manno-octulosonate => CMP-3-deoxy-D-manno-octulosonate. CTP + 3-Deoxy-D-manno-octulosonate <=> Diphosphate + CMP-3-deoxy-D-manno-octulosonate (R03351, EC 2.7.7.38). Catalysed by 3-deoxy-manno-octulosonate cytidylyltransferase (CMP-KDO synthetase): VEA_003984, VEA_001777.
- Sedoheptulose 7-phosphate <=> D-glycero-beta-D-manno-Heptose 7-phosphate (R05645, EC 5.3.1.28). Catalysed by D-sedoheptulose 7-phosphate isomerase: VEA_002778.
- D-glycero-beta-D-manno-Heptose 7-phosphate => D-glycero-beta-D-manno-Heptose 1,7-bisphosphate. ATP + D-glycero-beta-D-manno-Heptose 7-phosphate <=> ADP + D-glycero-beta-D-manno-Heptose 1,7-bisphosphate (R05646, EC 2.7.1.167). Catalysed by D-beta-D-heptose 7-phosphate kinase / D-beta-D-heptose 1-phosphate adenosyltransferase: VEA_004523.
- D-glycero-beta-D-manno-Heptose 1,7-bisphosphate => D-glycero-beta-D-manno-Heptose 1-phosphate. D-glycero-beta-D-manno-Heptose 1,7-bisphosphate + H2O <=> D-glycero-beta-D-manno-Heptose 1-phosphate + Orthophosphate (R05647, EC 3.1.3.82). Catalysed by D-glycero-D-manno-heptose 1,7-bisphosphate phosphatase: VEA_004237.
- D-glycero-beta-D-manno-Heptose 1-phosphate => ADP-D-glycero-beta-D-manno-heptose. ATP + D-glycero-beta-D-manno-Heptose 1-phosphate <=> Diphosphate + ADP-D-glycero-beta-D-manno-heptose (R05644, EC 2.7.7.70). Catalysed by D-beta-D-heptose 7-phosphate kinase / D-beta-D-heptose 1-phosphate adenosyltransferase: VEA_004523.
- ADP-D-glycero-beta-D-manno-heptose <=> ADP-L-glycero-beta-D-manno-heptose (R05176, EC 5.1.3.20). Catalysed by ADP-L-glycero-D-manno-heptose 6-epimerase: VEA_001792.
- Sedoheptulose 7-phosphate <=> D-glycero-alpha-D-manno-Heptose 7-phosphate (R09769, EC 5.3.1.28). Catalysed by D-sedoheptulose 7-phosphate isomerase: VEA_002778.
- D-glycero-alpha-D-manno-Heptose 1,7-bisphosphate => D-glycero-alpha-D-manno-Heptose 1-phosphate. D-glycero-alpha-D-manno-Heptose 1,7-bisphosphate + H2O <=> D-glycero-alpha-D-manno-Heptose 1-phosphate + Orthophosphate (R09771, EC 3.1.3.83). Catalysed by D-glycero-D-manno-heptose 1,7-bisphosphate phosphatase: VEA_004237.
- Octadecanoyl-[acyl-carrier protein] + H. pylori KDO2-lipid IVA <=> Stearoyl-KDO2-lipid IVA + Acyl-carrier protein (R12193, EC 2.3.1.-). Catalysed by Kdo2-lipid IVA lauroyltransferase/acyltransferase: VEA_001825, VEA_003629, VEA_002559.
- D-Arabinose 5-phosphate <=> D-Ribulose 5-phosphate (R01530, EC 5.3.1.13). Catalysed by arabinose-5-phosphate isomerase: VEA_002407, VEA_001785.
- 3-Deoxy-D-manno-octulosonyl-lipid IV(A) + CMP-3-deoxy-D-manno-octulosonate <=> Di[3-deoxy-D-manno-octulosonyl]-lipid IV(A) + CMP (R06285, EC 2.4.99.13). Catalysed by 3-deoxy-D-manno-octulosonic-acid transferase: VEA_001795.

Other genes on the map:
- VEA_001794: ADP-heptose--lipooligosaccharide heptosyltransferase II [K02843; EC 2.4.99.24]

Compounds on the reference map, across all species:
UDP-N-acetyl-alpha-D-glucosamine; D-Ribulose 5-phosphate; Acyl-carrier protein; D-Arabinose 5-phosphate; 3-Deoxy-D-manno-octulosonate; Octadecanoyl-[acyl-carrier protein]; CMP-3-deoxy-D-manno-octulosonate; 3-Deoxy-D-manno-octulosonate 8-phosphate; UDP-2,3-bis(3-hydroxytetradecanoyl)glucosamine; UDP-3-O-(3-hydroxytetradecanoyl)-N-acetylglucosamine; Lipid X; 2,3,2'3'-Tetrakis(3-hydroxytetradecanoyl)-D-glucosaminyl-1,6-beta-D-glucosamine 1,4'-bisphosphate; Lipid A disaccharide; Dodecanoyl-[acyl-carrier protein]; Sedoheptulose 7-phosphate; Tetradecanoyl-[acp]; UDP-3-O-(3-hydroxytetradecanoyl)-D-glucosamine; 3-Deoxy-D-manno-octulosonyl-lipid IV(A); KDO2-lipid IVA; KDO2-lipid A; Lauroyl-KDO2-lipid IV(A); ADP-D-glycero-beta-D-manno-heptose; ADP-L-glycero-beta-D-manno-heptose; D-glycero-beta-D-manno-Heptose 7-phosphate; D-glycero-beta-D-manno-Heptose 1-phosphate; D-glycero-beta-D-manno-Heptose 1,7-bisphosphate; 4-O-Phospho-alpha-Kdo-(2->6)-lipid IVA; D-glycero-alpha-D-manno-Heptose 7-phosphate; D-glycero-alpha-D-manno-Heptose 1,7-bisphosphate; D-glycero-alpha-D-manno-Heptose 1-phosphate; GDP-D-glycero-alpha-D-manno-heptose; Lipid IIA; alpha-Kdo-(2->4)-alpha-Kdo-(2->6)-[4-P-L-Ara4N]-lipid A; (9Z)-Hexadec-9-enoyl-KDO2-lipid IV(A); KDO2-lipid A 1-diphosphate; PEtN-KDO2-lipid A; KDO2-lipid A 1-(2-aminoethyl diphosphate); KDO2-lipid A 1,4'-bis(2-aminoethyl diphosphate); Lipid IVB; Deacyl-lipid IVB; Deacyl-lipid IVA; H. pylori KDO2-lipid A; Palmitoleoyl-myristoyl-KDO2-lipid A; 3'-O-Deacylated KDO2-lipid A; C16-KDO2-lipid A; 1-Dephospho-KDO2-lipid A; 1-PEtN-KDO2-lipid A; 1-PEtN-KDO-lipid A; 4'-Dephosphorylated 1-PEtN-KDO-lipid A; H. pylori KDO-lipid A; Stearoyl-KDO2-lipid IVA; Lipid IIB; (S)-2-Hydroxymyristate-modified lipid A; H. pylori KDO2-lipid IVA

This pathway is Lipopolysaccharide biosynthesis - Vibrio antiquarius.
KEGG pathway vex00540
Class: Metabolism > Glycan biosynthesis and metabolism

Lipopolysaccharide (LPS) is the major component of the outer membrane of Gram-negative bacteria consisting of three domains: a hydrophobic anchor called lipid A, a non-repeating core oligosaccharide (OS) and a repetitive glycan polymer called O-antigen or O-polysaccharide (O-PS). The enzymes for the biosynthesis of lipid A are well conserved among Gram-negative bacterial species. The core OS connecting lipid A with O-antigen is divided into inner and outer parts. Five core types, K-12 and R1-R4, are identified in Escherichia coli, with the common inner part composed of Kdo (ketodeoxyoctulosonic acid) and Hep (heptose) residues and the outer part made of various sugar residues. O-antigen is the most variable part used for serotyping of pathogenic Escherichia coli, where about 170 types are known. All three domains are involved in toxicity, pathogenicity, antimicrobial resistance and other activities.

Modules complete in this genome:
- KDO2-lipid A biosynthesis, Raetz pathway, LpxL-LpxM type (M00060)

Related pathways:
- Pentose phosphate pathway; Amino sugar and nucleotide sugar metabolism
